Teichoic acid biosynthesis - Basfia succiniciproducens
KEGG pathway bsun00552
Organism: Basfia succiniciproducens (Prokaryotes > Bacteria > other Gammaproteobacteria > Basfia)
The steps and any description are KEGG's general ones. This genome's genes are matched to them by orthology.
Class: Metabolism > Glycan biosynthesis and metabolism

## Reactions
UDP-N-acetyl-D-glucosamine + di-trans,poly-cis-Undecaprenyl phosphate => N-Acetyl-alpha-D-glucosaminyl-diphospho-ditrans,octacis-undecaprenol. UDP-N-acetyl-D-glucosamine + di-trans,poly-cis-Undecaprenyl phosphate <=> N-Acetyl-alpha-D-glucosaminyl-diphospho-ditrans,octacis-undecaprenol + UMP (R12859, EC 2.7.8.33). Catalysed by UDP-GlcNAc:undecaprenyl-phosphate/decaprenyl-phosphate GlcNAc-1-phosphate transferase: A4G13_02325.
CDP-glycerol + 4-O-[(2R)-1-Glycerophospho]-N-acetyl-beta-D-mannosaminyl-(1->4)-N-acetyl-alpha-D-glucosaminyl-diphospho-ditrans,octacis-undecaprenol => PolyGroP-WTA. n CDP-glycerol + 4-O-[(2R)-1-Glycerophospho]-N-acetyl-beta-D-mannosaminyl-(1->4)-N-acetyl-alpha-D-glucosaminyl-diphospho-ditrans,octacis-undecaprenol <=> n CMP + PolyGroP-WTA (R12861, EC 2.7.8.12). Catalysed by CDP-glycerol glycerophosphotransferase: A4G13_01110.
CDP-ribitol + Und-PP-GlcNAc-ManNAc-GroP-RboP => PolyRboP-WTA. n CDP-ribitol + Und-PP-GlcNAc-ManNAc-GroP-RboP <=> n CMP + PolyRboP-WTA (R12865, EC 2.7.8.47). Catalysed by CDP-ribitol ribitolphosphotransferase / teichoic acid ribitol-phosphate polymerase: A4G13_01115.
(GlcNAc)1 (Gro)2 (ManNAc)1 (P)2 (PP-Und)1 + CDP-ribitol => (GlcNAc)1 (Gro)2 (ManNAc)1 (Rib-ol)1 (*)1 (P)3 (PP-Und)1. n CDP-ribitol + G13172 <=> n CMP + G13173 (R12869, EC 2.7.8.14). Catalysed by CDP-ribitol ribitolphosphotransferase / teichoic acid ribitol-phosphate polymerase: A4G13_01115.
UDP-N-acetyl-alpha-D-glucosamine => UDP-2-acetamido-4-dehydro-2,6-dideoxyglucose. UDP-N-acetyl-alpha-D-glucosamine <=> UDP-2-acetamido-4-dehydro-2,6-dideoxyglucose + H2O (R10266, EC 4.2.1.135). Catalysed by UDP-N-acetylglucosamine 4,6-dehydratase: A4G13_04900.
